Organism: Lupinus albus
Source: MapMan bin assignment (PLAZA 5.0)

Genes assigned to this bin (20):
Lalb_Chr08g0232221, Lalb_Chr07g0180871, Lalb_Chr25g0282691, Lalb_Chr07g0180881, Lalb_Chr23g0266461, Lalb_Chr25g0287081, Lalb_Chr23g0276521, Lalb_Chr22g0356241, Lalb_Chr11g0074581, Lalb_Chr11g0074571, Lalb_Chr11g0074561, Lalb_Chr14g0366471, Lalb_Chr03g0024201, Lalb_Chr23g0276561, Lalb_Chr23g0276511, Lalb_Chr23g0275071, Lalb_Chr23g0275081, Lalb_Chr11g0074591, Lalb_Chr08g0232211, Lalb_Chr01g0000571

MapMan bin: Phytohormone action > cytokinin > conjugation and degradation > cytokinin dehydrogenase
Identifier: 11.4.3.2
Parent bin: Phytohormone action > cytokinin > conjugation and degradation
